Gut microbiome atlas model msp_1908: Lysine biosynthesis
Organism: unclassified Clostridioides (metagenomic species pangenome msp_1908)
11 reactions.
The model file names no subsystems; reactions are grouped by the subsystem or pathway that their identifiers have in BiGG, VMH, KEGG or MetaCyc, so a group may be only a fragment of its pathway.

- 2-Oxoglutarate + L-2-Aminoadipate <=> L-Glutamate + 2-Oxoadipate in the cytosol. L-2-Aminoadipate:2-oxoglutarate aminotransferase (EC 2.6.1.39), no gene assigned.
- 2-Oxoglutarate + N-acetyl-LL-2,6-diaminopimelate <=> L-Glutamate + L-2-Acetamido-6-oxopimelate in the cytosol. Acetyl-L,L-diaminopimelate aminotransferase (EC 2.6.1.-), no gene assigned.
- H2O + Acetyl-CoA + tetrahydrodipicolinate <=> CoA + L-2-Acetamido-6-oxopimelate in the cytosol. Acetyl-CoA:L-2,3,4,5-tetrahydrodipicolinate N2-acetyltransferase (EC 2.3.1.89), no gene assigned.
- H2O + N-acetyl-LL-2,6-diaminopimelate => Acetate + LL-2,6-Diaminopimelate in the cytosol. N6-Acetyl-LL-2,6-diaminoheptanedioate amidohydrolase (EC 3.5.1.47), no gene assigned.
- H2O + N-Succinyl-L-2,6-diaminopimelate <=> Succinate + LL-2,6-Diaminopimelate in the cytosol. N-Succinyl-LL-2,6-diaminoheptanedioate amidohydrolase (EC 3.5.1.18), no gene assigned.
- LL-2,6-Diaminopimelate <=> meso-2,6-Diaminopimelate in the cytosol. LL-2,6-Diaminoheptanedioate 2-epimerase (EC 5.1.1.7), no gene assigned.
- ATP + meso-2,6-Diaminopimelate + UDP-N-acetylmuramoyl-L-alanyl-D-glutamate => ADP + Phosphate + H+ + UDP-N-acetylmuramoyl-L-alanyl-D-gamma-glutamyl-meso-2-6-diaminopimelate in the cytosol. UDP-N-acetylmuramoyl-L-alanyl-D-glutamate:meso-2,6- (EC 6.3.2.13), no gene assigned.
- ATP + Ala-Ala + UDP-N-acetylmuramoyl-L-alanyl-D-gamma-glutamyl-meso-2-6-diaminopimelate => ADP + Phosphate + H+ + UDP-N-acetylmuramoyl-L-alanyl-D-glutamyl-6-carboxy-L-lysyl-D-alanyl- D-alanine in the cytosol. UDP-N-acetylmuramoyl-L-alanyl-D-glutamyl-meso-2,6- (EC 6.3.2.10, 6.3.2.15), no gene assigned.
- CoA + N-Succinyl-L-2-amino-6-oxopimelate => H2O + Succinyl-CoA + tetrahydrodipicolinate in the cytosol. Succinyl-CoA:2,3,4,5-tetrahydropyridine-2,6-dicarboxylate (EC 2.3.1.117), no gene assigned.
- NAD + tetrahydrodipicolinate <=> NADH + H+ + Dihydrodipicolinate in the cytosol. 2,3,4,5-Tetrahydrodipicolinate:NAD+ oxidoreductase (EC 1.3.1.26), no gene assigned.
- NADP + tetrahydrodipicolinate <=> NADPH + H+ + Dihydrodipicolinate in the cytosol. 2,3,4,5-Tetrahydrodipicolinate:NADP+ oxidoreductase (EC 1.3.1.26), no gene assigned.